Ribosome 50S subunit in Granulosicoccus antarcticus IMCC3135

Genome GCF_002215215.1 (Gammaproteobacteria); 33 of 33 orthologous groups present.

- RplA, Ribosomal protein L1 (COG0081): IMCC3135_RS08190 (WP_088917158.1, 230 aa)
- RplB, Ribosomal protein L2 (COG0090): IMCC3135_RS08575 (WP_088917227.1, 275 aa)
- RplC, Ribosomal protein L3 (COG0087): IMCC3135_RS08560 (WP_088921752.1, 217 aa)
- RplD, Ribosomal protein L4 (COG0088): IMCC3135_RS08565 (WP_088917225.1, 200 aa)
- RplE, Ribosomal protein L5 (COG0094): IMCC3135_RS08620 (WP_088917236.1, 179 aa)
- RplF, Ribosomal protein L6P/L9E (COG0097): IMCC3135_RS08635 (WP_088917239.1, 177 aa)
- RplI, Ribosomal protein L9 (COG0359): IMCC3135_RS24720 (WP_088920023.1, 150 aa)
- RplJ, Ribosomal protein L10 (COG0244): IMCC3135_RS08195 (WP_088917159.1, 174 aa)
- RplK, Ribosomal protein L11 (COG0080): IMCC3135_RS08185 (WP_088917157.1, 143 aa)
- RplL, Ribosomal protein L7/L12 (COG0222): IMCC3135_RS08200 (WP_088917160.1, 125 aa)
- RplM, Ribosomal protein L13 (COG0102): IMCC3135_RS07815 (WP_088921734.1, 145 aa)
- RplN, Ribosomal protein L14 (COG0093): IMCC3135_RS08610 (WP_088917234.1, 122 aa)
- RplO, Ribosomal protein L15 (COG0200): IMCC3135_RS08655 (WP_088917243.1, 151 aa)
- RplP, Ribosomal protein L16/L10AE (COG0197): IMCC3135_RS08595 (WP_088917231.1, 137 aa)
- RplQ, Ribosomal protein L17 (COG0203): IMCC3135_RS08690 (WP_088917250.1, 121 aa)
- RplR, Ribosomal protein L18 (COG0256): IMCC3135_RS08640 (WP_088917240.1, 117 aa)
- RplS, Ribosomal protein L19 (COG0335): IMCC3135_RS29380 (WP_088920823.1, 114 aa)
- RplT, Ribosomal protein L20 (COG0292): IMCC3135_RS24370 (WP_088919962.1, 124 aa)
- RplU, Ribosomal protein L21 (COG0261): IMCC3135_RS01645 (WP_088915999.1, 104 aa)
- RplV, Ribosomal protein L22 (COG0091): IMCC3135_RS08585 (WP_088917229.1, 112 aa)
- RplW, Ribosomal protein L23 (COG0089): IMCC3135_RS08570 (WP_088917226.1, 99 aa)
- RplX, Ribosomal protein L24 (COG0198): IMCC3135_RS08615 (WP_088917235.1, 104 aa)
- RplY, Ribosomal protein L25 (general stress protein Ctc) (COG1825): IMCC3135_RS10535 (WP_088917569.1, 218 aa)
- RpmA, Ribosomal protein L27 (COG0211): IMCC3135_RS01640 (WP_088915998.1, 89 aa)
- RpmB, Ribosomal protein L28 (COG0227): IMCC3135_RS05255 (WP_088916647.1, 78 aa)
- RpmC, Ribosomal protein L29 (COG0255): IMCC3135_RS08600 (WP_088917232.1, 68 aa)
- RpmD, Ribosomal protein L30/L7E (COG1841): IMCC3135_RS08650 (WP_088917242.1, 62 aa)
- RpmE, Ribosomal protein L31 (COG0254): IMCC3135_RS01690 (WP_088916007.1, 67 aa), IMCC3135_RS09005 (WP_088917301.1, 68 aa)
- RpmF, Ribosomal protein L32 (COG0333): IMCC3135_RS21565 (WP_088919475.1, 65 aa)
- RpmG, Ribosomal protein L33 (COG0267): IMCC3135_RS05250 (WP_088916646.1, 51 aa)
- RpmH, Ribosomal protein L34 (COG0230): IMCC3135_RS33825 (WP_088921606.1, 44 aa)
- RpmI, Ribosomal protein L35 (COG0291): IMCC3135_RS24375 (WP_088919963.1, 67 aa)
- RpmJ, Ribosomal protein L36 (COG0257): IMCC3135_RS08665 (WP_088917245.1, 38 aa)
